Organism: Herbaspirillum aquaticum. Proteins placed by automatic annotation (unreviewed entries).

Sub-pathway: glycine from L-serine
Step 1 of 1: glycine hydroxymethyltransferase (EC 2.1.2.1). Genes: glyA (CEJ45_22740, A0A225SME1)
  (6R)-5,10-methylene-5,6,7,8-tetrahydrofolate + glycine + H2O = (6S)-5,6,7,8-tetrahydrofolate + L-serine [RHEA:15481]

Pathway: glycine biosynthesis (amino-acid biosynthesis) in Herbaspirillum aquaticum.
